Receptor: HTR1D
Organism: Equus caballus

Ligands in cell-cell communication lists:
S100A10: listed by ConnectomeDB2025; inferred from the human pair; PMID 19211900